One subsystem of Gut microbiome atlas model msp_1371, a genome-scale metabolic model of unclassified Muribaculaceae (metagenomic species pangenome msp_1371): 6 reactions.
The model file names no subsystems; reactions are grouped by the subsystem or pathway that their identifiers have in BiGG, VMH, KEGG or MetaCyc, so a group may be only a fragment of its pathway.

1. Propinol adenylate:CoA ligase (AMP-forming), EC 6.2.1.1, 6.2.1.17
   CoA + Propionyladenylate → AMP + Propionyl-CoA  (cytosol)

2. acetyl-CoA:phosphate acetyltransferase, EC 2.3.1.8
   Phosphate + H+ + Propionyl-CoA ⇌ CoA + Propionyl phosphate  (cytosol)

3. ATP:acetate phosphotransferase, EC 2.7.2.1, 2.7.2.15
   ADP + Propionyl phosphate → ATP + H+ + Propionate  (cytosol)

4. Propanoyl-CoA:(acceptor) 2,3-oxidoreductase, EC 1.3.99.3
   Propionyl-CoA + Electron-transferring flavoprotein ⇌ Acrylyl-CoA + Reduced electron-transferring flavoprotein  (cytosol)

5. Propanoate:CoA ligase (AMP-forming), EC 6.2.1.1, 6.2.1.17
   PPi + Propionyladenylate → ATP + H+ + Propionate  (cytosol)

6. Acetoacetyl-CoA:acetate CoA-transferase, EC 2.8.3.8
   Acetate + Acetoacetyl-CoA ⇌ Acetyl-CoA + Acetoacetate  (cytosol)

Subsystem: Propanoate metabolism